# SCARB2
Organism: Ovis aries

Ligands in cell-cell communication lists:
THBS1: listed by ConnectomeDB2025; inferred from the human pair; PMID 9478926